# Carbon fixation in photosynthetic organisms - Mycolicibacterium aichiense
KEGG pathway maic00710
Organism: Mycolicibacterium aichiense (Prokaryotes > Bacteria > Actinomycetota > Mycolicibacterium)
Derived from the reference map by orthology, which does not show that the pathway is active here.
Class: Metabolism > Energy metabolism

[Reductive pentose phosphate cycle (Calvin cycle) (module M00165, partly present)]
1. CO2 + D-Ribulose 1,5-bisphosphate => 3-Phospho-D-glycerate. Reaction R00024. No gene is listed for this step.
2. 3-Phospho-D-glycerate => 3-Phospho-D-glyceroyl phosphate. ATP + 3-Phospho-D-glycerate <=> ADP + 3-Phospho-D-glyceroyl phosphate (R01512, EC 2.7.2.3). Catalysed by phosphoglycerate kinase: pgk (MAIC_23940).
3. 3-Phospho-D-glyceroyl phosphate => D-Glyceraldehyde 3-phosphate. D-Glyceraldehyde 3-phosphate + Orthophosphate + NAD+ <=> 3-Phospho-D-glyceroyl phosphate + NADH + H+ (R01061, EC 1.2.1.12). Catalysed by glyceraldehyde 3-phosphate dehydrogenase (phosphorylating): MAIC_23930.
4. D-Glyceraldehyde 3-phosphate <=> Glycerone phosphate (R01015, EC 5.3.1.1). Catalysed by triosephosphate isomerase (TIM): tpiA (MAIC_23950).
5. D-Glyceraldehyde 3-phosphate + Glycerone phosphate => D-Fructose 1,6-bisphosphate. D-Fructose 1,6-bisphosphate <=> Glycerone phosphate + D-Glyceraldehyde 3-phosphate (R01068, EC 4.1.2.13). Catalysed by fructose-bisphosphate aldolase, class I: MAIC_11470; fructose-bisphosphate aldolase, class II: MAIC_26560, fbaA (MAIC_50730).
6. D-Fructose 1,6-bisphosphate => D-Fructose 6-phosphate. D-Fructose 1,6-bisphosphate + H2O <=> D-Fructose 6-phosphate + Orthophosphate (R00762, EC 3.1.3.11). Catalysed by fructose-1,6-bisphosphatase II: glpX (MAIC_43930).
7. D-Fructose 6-phosphate + D-Glyceraldehyde 3-phosphate <=> D-Erythrose 4-phosphate + D-Xylulose 5-phosphate (R01067, EC 2.2.1.1). Catalysed by transketolase: y4mN (MAIC_17780), MAIC_17790, tkt (MAIC_24080).
8. D-Erythrose 4-phosphate + Glycerone phosphate => Sedoheptulose 1,7-bisphosphate. Sedoheptulose 1,7-bisphosphate <=> Glycerone phosphate + D-Erythrose 4-phosphate (R01829, EC 4.1.2.13). Catalysed by fructose-bisphosphate aldolase, class I: MAIC_11470; fructose-bisphosphate aldolase, class II: MAIC_26560, fbaA.
9. From the product of step 7: D-Erythrose 4-phosphate + D-Fructose 6-phosphate => Sedoheptulose 7-phosphate + D-Glyceraldehyde 3-phosphate. Sedoheptulose 7-phosphate + D-Glyceraldehyde 3-phosphate <=> D-Erythrose 4-phosphate + D-Fructose 6-phosphate (R08575, EC 2.2.1.2). Catalysed by transaldolase: tal (MAIC_24070).
10. From the product of step 8: Sedoheptulose 1,7-bisphosphate => Sedoheptulose 7-phosphate. Reaction R01845. No gene is listed for this step.
11. Sedoheptulose 7-phosphate + D-Glyceraldehyde 3-phosphate <=> D-Ribose 5-phosphate + D-Xylulose 5-phosphate (R01641, EC 2.2.1.1). Catalysed by transketolase: y4mN, MAIC_17790, tkt.
12. D-Ribose 5-phosphate <=> D-Ribulose 5-phosphate (R01056, EC 5.3.1.6). Catalysed by ribose 5-phosphate isomerase B: derI1 (MAIC_17840), rpiB (MAIC_36590).
13. From the product of step 11: D-Xylulose 5-phosphate => D-Ribulose 5-phosphate. D-Ribulose 5-phosphate <=> D-Xylulose 5-phosphate (R01529, EC 5.1.3.1). Catalysed by ribulose-phosphate 3-epimerase: rpe (MAIC_23630).
14. D-Ribulose 5-phosphate => D-Ribulose 1,5-bisphosphate. Reaction R01523. No gene is listed for this step.

[Further reactions]
Phosphoenolpyruvate => Oxaloacetate. Orthophosphate + Oxaloacetate <=> H2O + Phosphoenolpyruvate + CO2 (R00345, EC 4.1.1.31). Catalysed by phosphoenolpyruvate carboxylase: ppc (MAIC_24000).
